Glutathione redox reactions II

Organism: Selaginella moellendorffii
Source: Plant Reactome R-SMO-1119298

Inferred computationally, by protein orthology, from the curated rice pathway; names of forms and residue numbers follow that pathway's proteins.

Parent pathway: Cofactor biosyntheses

Steps:

(1) Glutathione-disulfide reductase
Inputs: GSSG + NADPH + H+
Outputs: 2 GSH + NADP+
Takes place in: cytosol
Catalyst: Glutathione-disulfide reductase., glutathione-disulfide reductase (NADPH) activity (EC 1.8.1.7)
Where:
  GSSG = glutathione disulfide(2-)
  GSH = glutathionate(1-)
  Glutathione-disulfide reductase. = any of Homologues of glutathione-disulfide reductase (LOC_OS02G56850.1), Homologues of glutathione-disulfide reductase (LOC_OS03G06740.1)
  Homologues of glutathione-disulfide reductase (LOC_OS02G56850.1) = any of LOC9641952, LOC9635034
  Homologues of glutathione-disulfide reductase (LOC_OS03G06740.1) = any of LOC9661813, LOC9636024
Follows, from another pathway: glutathione peroxidase (in Glutathione redox reactions I)
Leads on, in another pathway, to: glutathione peroxidase (in Glutathione redox reactions I)

Members (4): LOC9635034, LOC9636024, LOC9641952, LOC9661813